pyrimidine deoxyribonucleotides de novo biosynthesis II

Organism: Zea mays Ki11
Source: MaizeGDB_E2P2_Ki11 E2P2 pathway table (computationally predicted pathway/genome database)

Steps:
1. formate + CTP + H+ => dCTP + CO2 + H2O (EC 1.1.98.6; RXN0-723)
   no enzyme is linked to this step in the database
2. H+ + H2O + dCTP => ammonium + dUTP (EC 3.5.4.13; DCTP-DEAM-RXN)
   no enzyme is linked to this step in the database
3. formate + UTP + H+ => dUTP + CO2 + H2O (EC 1.1.98.6; RXN0-724)
   no enzyme is linked to this step in the database
4. dUTP + H2O => H+ + dUMP + diphosphate (EC 3.6.1.23, 3.6.1.9; DUTP-PYROP-RXN)
   enzyme: dUTP diphosphatase, encoded by Zm00030ab052440
   follows step 2
5. a 5,10-methylenetetrahydrofolate + dUMP => dTMP + a 7,8-dihydrofolate (EC 2.1.1.45; THYMIDYLATESYN-RXN)
   enzyme: thymidylate synthase, encoded by Zm00030ab027030, Zm00030ab112810, Zm00030ab169940, Zm00030ab180230
6. ATP + dTMP => ADP + dTDP (EC 2.7.4.12, 2.7.4.13, 2.7.4.9; DTMPKI-RXN)
   no enzyme is linked to this step in the database
7. ATP + dTDP => ADP + dTTP (EC 2.7.4.6; DTDPKIN-RXN)
   enzyme: nucleoside-diphosphate kinase, encoded by Zm00030ab023740, Zm00030ab183090, Zm00030ab298800, Zm00030ab323980, Zm00030ab347720, Zm00030ab413620, Zm00030ab413790, Zm00030ab418870

Genes (13): Zm00030ab052440, Zm00030ab027030, Zm00030ab112810, Zm00030ab169940, Zm00030ab180230, Zm00030ab023740, Zm00030ab183090, Zm00030ab298800, Zm00030ab323980, Zm00030ab347720, Zm00030ab413620, Zm00030ab413790, Zm00030ab418870

Identifier: PWY-7187
Pathway class: Pyrimidine Deoxyribonucleotide De Novo Biosynthesis
Part of: superpathway of pyrimidine deoxyribonucleotides de novo biosynthesis (E. coli)
Linked pathways: dCTP -> pyrimidine deoxyribonucleotides de novo biosynthesis I
Evidence in the reference record: experimental
